# Cyanoamino acid metabolism - Bacteroides caecimuris
KEGG pathway bcae00460
Organism: Bacteroides caecimuris (Prokaryotes > Bacteria > Bacteroidota > Bacteroides)
Derived from the reference map by orthology, which does not show that the pathway is active here.
Only part of this genome's gene assignments is listed here.
Class: Metabolism > Metabolism of other amino acids

[Reactions]
L-Aspartate => L-Asparagine. ATP + L-Aspartate + Ammonia <=> AMP + Diphosphate + L-Asparagine (R00483, EC 6.3.1.1). Catalysed by aspartate--ammonia ligase: A4V03_13780.
L-Asparagine => L-Aspartate. L-Asparagine + H2O <=> L-Aspartate + Ammonia (R00485, EC 3.5.1.1). Catalysed by L-asparaginase: A4V03_10250, A4V03_14615, A4V03_16510.
Dhurrin => (S)-4-Hydroxymandelonitrile. Dhurrin + H2O <=> (S)-4-Hydroxymandelonitrile + beta-D-Glucose (R10035, EC 3.2.1.21). Catalysed by beta-glucosidase: A4V03_00180, A4V03_14195, A4V03_14795, A4V03_14885, A4V03_14940, A4V03_17915, A4V03_20080.
Glycine <=> L-Serine. 5,10-Methylenetetrahydrofolate + Glycine + H2O <=> Tetrahydrofolate + L-Serine (R00945, EC 2.1.2.1). Catalysed by glycine hydroxymethyltransferase: glyA (A4V03_09135).
Prunasin => Mandelonitrile. Prunasin + H2O <=> Mandelonitrile + D-Glucose (R02558, EC 3.2.1.21). Catalysed by beta-glucosidase: A4V03_00180, A4V03_14195, A4V03_14795, A4V03_14885, A4V03_14940, A4V03_17915, A4V03_20080.
Amygdalin => Prunasin. Prunasin + D-Glucose <=> Amygdalin + H2O (R02985, EC 3.2.1.21). Catalysed by beta-glucosidase: A4V03_00180, A4V03_14195, A4V03_14795, A4V03_14885, A4V03_14940, A4V03_17915, A4V03_20080.
Lotaustralin => (2R)-2-Hydroxy-2-methylbutanenitrile. Lotaustralin + H2O <=> (2R)-2-Hydroxy-2-methylbutanenitrile + beta-D-Glucose (R10039, EC 3.2.1.21). Catalysed by beta-glucosidase: A4V03_00180, A4V03_14195, A4V03_14795, A4V03_14885, A4V03_14940, A4V03_17915, A4V03_20080.
Linamarin => Acetone cyanohydrin. Linamarin + H2O <=> Acetone cyanohydrin + beta-D-Glucose (R10040, EC 3.2.1.21). Catalysed by beta-glucosidase: A4V03_00180, A4V03_14195, A4V03_14795, A4V03_14885, A4V03_14940, A4V03_17915, A4V03_20080.
